Purine metabolism - Pyrobaculum arsenaticum
KEGG pathway pas00230
Organism: Pyrobaculum arsenaticum (Prokaryotes > Archaea > Thermoproteota > Pyrobaculum)
Genes are placed on KEGG's reference pathway by orthology. The organism may not use every step.
Class: Metabolism > Nucleotide metabolism

## Adenine ribonucleotide biosynthesis, IMP => ADP,ATP (module M00049, complete in this genome)
(1) IMP => N6-(1,2-Dicarboxyethyl)-AMP. GTP + IMP + L-Aspartate <=> GDP + Orthophosphate + N6-(1,2-Dicarboxyethyl)-AMP (R01135, EC 6.3.4.4). Catalysed by adenylosuccinate synthase: Pars_0162.
(2) N6-(1,2-Dicarboxyethyl)-AMP => AMP. N6-(1,2-Dicarboxyethyl)-AMP <=> Fumarate + AMP (R01083, EC 4.3.2.2). Catalysed by adenylosuccinate lyase: Pars_0161.
(3) AMP <=> ADP. ATP + AMP <=> 2 ADP (R00127, EC 2.7.4.3). Catalysed by adenylate kinase: Pars_1327, Pars_1829; adenylate kinase: Pars_1341.
(4) ADP <=> ATP. ATP + NDP <=> ADP + Nucleoside triphosphate (R00331, EC 2.7.4.6). Catalysed by nucleoside-diphosphate kinase: Pars_0653.

## De novo purine biosynthesis, PRPP + glutamine => IMP (module M00048, partly present)
(1) 5-Phospho-alpha-D-ribose 1-diphosphate + L-Glutamine => 5-Phosphoribosylamine. 5-Phosphoribosylamine + Diphosphate + L-Glutamate <=> L-Glutamine + 5-Phospho-alpha-D-ribose 1-diphosphate + H2O (R01072, EC 2.4.2.14). Catalysed by amidophosphoribosyltransferase: Pars_2177, Pars_2190.
(2) 5-Phosphoribosylamine => 5'-Phosphoribosylglycinamide. ATP + 5-Phosphoribosylamine + Glycine <=> ADP + Orthophosphate + 5'-Phosphoribosylglycinamide (R04144, EC 6.3.4.13). Catalysed by phosphoribosylamine---glycine ligase: Pars_2189.
(3) 5'-Phosphoribosylglycinamide => 5'-Phosphoribosyl-N-formylglycinamide. 10-Formyltetrahydrofolate + 5'-Phosphoribosylglycinamide <=> Tetrahydrofolate + 5'-Phosphoribosyl-N-formylglycinamide (R04325, EC 2.1.2.2). Catalysed by phosphoribosylglycinamide formyltransferase 1: Pars_2193.
(4) 5'-Phosphoribosyl-N-formylglycinamide => 2-(Formamido)-N1-(5'-phosphoribosyl)acetamidine. ATP + 5'-Phosphoribosyl-N-formylglycinamide + L-Glutamine + H2O <=> ADP + Orthophosphate + 2-(Formamido)-N1-(5'-phosphoribosyl)acetamidine + L-Glutamate (R04463, EC 6.3.5.3). Catalysed by phosphoribosylformylglycinamidine synthase subunit PurS: Pars_2183; phosphoribosylformylglycinamidine synthase subunit PurQ / glutaminase: Pars_2182; phosphoribosylformylglycinamidine synthase subunit PurL: Pars_2178.
(5) 2-(Formamido)-N1-(5'-phosphoribosyl)acetamidine => Aminoimidazole ribotide. ATP + 2-(Formamido)-N1-(5'-phosphoribosyl)acetamidine <=> ADP + Orthophosphate + Aminoimidazole ribotide (R04208, EC 6.3.3.1). Catalysed by phosphoribosylformylglycinamidine cyclo-ligase: Pars_2191.
(6) Aminoimidazole ribotide => 5-Carboxyamino-1-(5-phospho-D-ribosyl)imidazole. ATP + Aminoimidazole ribotide + HCO3- <=> ADP + Orthophosphate + 5-Carboxyamino-1-(5-phospho-D-ribosyl)imidazole (R07404, EC 6.3.4.18). Catalysed by 5-(carboxyamino)imidazole ribonucleotide synthase: Pars_2175.
(7) 5-Carboxyamino-1-(5-phospho-D-ribosyl)imidazole <=> 1-(5-Phospho-D-ribosyl)-5-amino-4-imidazolecarboxylate (R07405, EC 5.4.99.18). Catalysed by 5-(carboxyamino)imidazole ribonucleotide mutase: Pars_2174.
(8) 1-(5-Phospho-D-ribosyl)-5-amino-4-imidazolecarboxylate <=> 1-(5'-Phosphoribosyl)-5-amino-4-(N-succinocarboxamide)-imidazole. ATP + 1-(5-Phospho-D-ribosyl)-5-amino-4-imidazolecarboxylate + L-Aspartate <=> ADP + Orthophosphate + 1-(5'-Phosphoribosyl)-5-amino-4-(N-succinocarboxamide)-imidazole (R04591, EC 6.3.2.6). Catalysed by phosphoribosylaminoimidazole-succinocarboxamide synthase: Pars_2194.
(9) 1-(5'-Phosphoribosyl)-5-amino-4-(N-succinocarboxamide)-imidazole <=> 1-(5'-Phosphoribosyl)-5-amino-4-imidazolecarboxamide. 1-(5'-Phosphoribosyl)-5-amino-4-(N-succinocarboxamide)-imidazole <=> Fumarate + 1-(5'-Phosphoribosyl)-5-amino-4-imidazolecarboxamide (R04559, EC 4.3.2.2). Catalysed by adenylosuccinate lyase: Pars_0161.
(10) 1-(5'-Phosphoribosyl)-5-amino-4-imidazolecarboxamide => 1-(5'-Phosphoribosyl)-5-formamido-4-imidazolecarboxamide. Formate + ATP + 1-(5'-Phosphoribosyl)-5-amino-4-imidazolecarboxamide <=> ADP + Orthophosphate + 1-(5'-Phosphoribosyl)-5-formamido-4-imidazolecarboxamide (R06975, EC 6.3.4.23). Catalysed by 5-formaminoimidazole-4-carboxamide-1-(beta)-D-ribofuranosyl 5'-monophosphate synthetase: Pars_2262, Pars_2265.
(11) 1-(5'-Phosphoribosyl)-5-formamido-4-imidazolecarboxamide <=> IMP. Reaction R01127. No gene is listed for this step.

## Deoxyribonucleotide biosynthesis, ADP/GDP/CDP/UDP => dATP/dGTP/dCTP/dUTP (module M00053, partly present)
(1) ADP => dADP. dADP + Thioredoxin disulfide + H2O <=> Thioredoxin + ADP (R02017, EC 1.17.4.1). Catalysed by ribonucleoside-diphosphate reductase alpha chain: Pars_1670.
(2) dADP <=> dATP. ATP + dADP <=> ADP + dATP (R01137, EC 2.7.4.6). Catalysed by nucleoside-diphosphate kinase: Pars_0653.
(3) New starting compound: GDP => dGDP. dGDP + Thioredoxin disulfide + H2O <=> GDP + Thioredoxin (R02019, EC 1.17.4.1). Catalysed by ribonucleoside-diphosphate reductase alpha chain: Pars_1670.
(4) dGDP <=> dGTP. ATP + dGDP <=> ADP + dGTP (R01857, EC 2.7.4.6). Catalysed by nucleoside-diphosphate kinase: Pars_0653.
(5) New starting compound: CDP => dCDP. dCDP + Thioredoxin disulfide + H2O <=> Thioredoxin + CDP (R02024, EC 1.17.4.1). Catalysed by ribonucleoside-diphosphate reductase alpha chain: Pars_1670.
(6) dCDP => dCTP. ATP + dCDP <=> ADP + dCTP (R02326, EC 2.7.4.6). Catalysed by nucleoside-diphosphate kinase: Pars_0653.
(7) New starting compound: UDP => dUDP. dUDP + Thioredoxin disulfide + H2O <=> Thioredoxin + UDP (R02018, EC 1.17.4.1). Catalysed by ribonucleoside-diphosphate reductase alpha chain: Pars_1670.
(8) dUDP => dUTP. ATP + dUDP <=> ADP + dUTP (R02331, EC 2.7.4.6). Catalysed by nucleoside-diphosphate kinase: Pars_0653.

## Guanine ribonucleotide biosynthesis, IMP => GDP,GTP (module M00050, partly present)
(1) IMP => Xanthosine 5'-phosphate. Reaction R01130. No gene is listed for this step.
(2) Xanthosine 5'-phosphate => GMP. ATP + Xanthosine 5'-phosphate + Ammonia <=> AMP + Diphosphate + GMP (R01230, EC 6.3.5.2). Catalysed by GMP synthase (glutamine-hydrolysing): Pars_1772. Alternatively: ATP + Xanthosine 5'-phosphate + L-Glutamine + H2O <=> AMP + Diphosphate + GMP + L-Glutamate (R01231, EC 6.3.5.2). Catalysed by GMP synthase (glutamine-hydrolysing): Pars_1772.
(3) GMP <=> GDP. Reaction R00332. No gene is listed for this step.
(4) GDP <=> GTP. ATP + GDP <=> ADP + GTP (R00330, EC 2.7.4.6). Catalysed by nucleoside-diphosphate kinase: Pars_0653.

## Further reactions
- IMP => Inosine. IMP + H2O <=> Inosine + Orthophosphate (R01126, EC 3.1.3.5). Catalysed by 5'/3'-nucleotidase: Pars_0988, Pars_1952.
- AMP => Adenosine. AMP + H2O <=> Adenosine + Orthophosphate (R00183, EC 3.1.3.5). Catalysed by 5'/3'-nucleotidase: Pars_0988, Pars_1952.
- GMP => Guanosine. GMP + H2O <=> Guanosine + Orthophosphate (R01227, EC 3.1.3.5). Catalysed by 5'/3'-nucleotidase: Pars_0988, Pars_1952.
- D-Ribose 5-phosphate => 5-Phospho-alpha-D-ribose 1-diphosphate. ATP + D-Ribose 5-phosphate <=> AMP + 5-Phospho-alpha-D-ribose 1-diphosphate (R01049, EC 2.7.6.1). Catalysed by ribose-phosphate pyrophosphokinase: Pars_1347.
- dAMP <=> dADP. ATP + dAMP <=> ADP + dADP (R01547, EC 2.7.4.3). Catalysed by adenylate kinase: Pars_1327, Pars_1829; adenylate kinase: Pars_1341.
- dAMP <=> Deoxyadenosine. dAMP + H2O <=> Deoxyadenosine + Orthophosphate (R02088, EC 3.1.3.5). Catalysed by 5'/3'-nucleotidase: Pars_0988, Pars_1952.
- Xanthosine 5'-phosphate => Xanthosine. Xanthosine 5'-phosphate + H2O <=> Xanthosine + Orthophosphate (R02719, EC 3.1.3.5). Catalysed by 5'/3'-nucleotidase: Pars_0988, Pars_1952.
- Carbamoyl phosphate => HCO3- + Ammonia. ATP + Ammonia + HCO3- <=> ADP + Carbamoyl phosphate + H2O (R00150, EC 2.7.2.2). Catalysed by carbamate kinase: Pars_0659.
- ADP => P1,P4-Bis(5'-adenosyl)tetraphosphate. ADP + ATP <=> Orthophosphate + P1,P4-Bis(5'-adenosyl)tetraphosphate (R00126, EC 2.7.7.53). Catalysed by ATP adenylyltransferase: Pars_1617, Pars_1977.
- P1,P4-Bis(5'-adenosyl)tetraphosphate => ATP. P1,P4-Bis(5'-adenosyl)tetraphosphate + H2O <=> ATP + AMP (R00184, EC 3.6.1.17). Catalysed by bis(5'-nucleosidyl)-tetraphosphatase: Pars_2202, Pars_2356.
- ATP => ADP. ATP + H2O <=> ADP + Orthophosphate (R00086, EC 3.6.1.15). Catalysed by nucleoside-triphosphatase: Pars_1717.
- ATP => 3',5'-Cyclic AMP. ATP <=> 3',5'-Cyclic AMP + Diphosphate (R00089, EC 4.6.1.1). Catalysed by adenylate cyclase, class 2: Pars_0075.
- dGTP => dGMP. dGTP + H2O <=> dGMP + Diphosphate (R01855, EC 3.6.1.-). Catalysed by XTP/dITP diphosphohydrolase: Pars_1568.
- dGMP <=> Deoxyguanosine. dGMP + H2O <=> Deoxyguanosine + Orthophosphate (R01968, EC 3.1.3.5). Catalysed by 5'/3'-nucleotidase: Pars_0988, Pars_1952.
- N6-Succino-2-amino-2'-deoxyadenylate => dZMP. N6-Succino-2-amino-2'-deoxyadenylate <=> dZMP + Fumarate (R12851, EC 4.3.2.2). Catalysed by adenylosuccinate lyase: Pars_0161.
- dZDP => dZTP. dZDP + ATP <=> dZTP + ADP (R12853, EC 2.7.4.6). Catalysed by nucleoside-diphosphate kinase: Pars_0653.
- GTP => 3',5'-Cyclic GMP. GTP <=> 3',5'-Cyclic GMP + Diphosphate (R00434, EC 4.6.1.1). Catalysed by adenylate cyclase, class 2: Pars_0075.
- GTP => P1,P4-Bis(5'-guanosyl) tetraphosphate. P1,P4-Bis(5'-guanosyl) tetraphosphate + H2O <=> GTP + GMP (R01232, EC 3.6.1.17). Catalysed by bis(5'-nucleosidyl)-tetraphosphatase: Pars_2202, Pars_2356.
- ITP => IDP. ITP + H2O <=> IDP + Orthophosphate (R00719, EC 3.6.1.73). Catalysed by inosine/xanthosine triphosphatase: Pars_0872.
- IDP <=> ITP. ATP + IDP <=> ADP + ITP (R00722, EC 2.7.4.6). Catalysed by nucleoside-diphosphate kinase: Pars_0653.
- ITP => IMP. ITP + H2O <=> IMP + Diphosphate (R00720, EC 3.6.1.66). Catalysed by XTP/dITP diphosphohydrolase: Pars_1568.
- ADP-ribose => D-Ribose 5-phosphate. ADP-ribose + H2O <=> AMP + D-Ribose 5-phosphate (R01054, EC 3.6.1.13, 3.6.1.-). Catalysed by ADP-ribose diphosphatase: Pars_0518, Pars_0830.
- P1,P4-Bis(5'-xanthosyl) tetraphosphate => XTP. P1,P4-Bis(5'-xanthosyl) tetraphosphate + H2O <=> XTP + Xanthosine 5'-phosphate (R02805, EC 3.6.1.17). Catalysed by bis(5'-nucleosidyl)-tetraphosphatase: Pars_2202, Pars_2356.
- XTP => Xanthosine 5'-phosphate. XTP + H2O <=> Xanthosine 5'-phosphate + Diphosphate (R02720, EC 3.6.1.66). Catalysed by XTP/dITP diphosphohydrolase: Pars_1568.
- dIDP <=> dITP. ATP + dIDP <=> ADP + dITP (R03530, EC 2.7.4.6). Catalysed by nucleoside-diphosphate kinase: Pars_0653.
- dITP => 2'-Deoxyinosine 5'-phosphate. dITP + H2O <=> 2'-Deoxyinosine 5'-phosphate + Diphosphate (R03531, EC 3.6.1.66). Catalysed by XTP/dITP diphosphohydrolase: Pars_1568.
- 3'-AMP => Adenosine. 3'-AMP + H2O <=> Adenosine + Orthophosphate (R01562, EC 3.1.3.6). Catalysed by 5'/3'-nucleotidase: Pars_0988, Pars_1952.
- Guanosine 3'-phosphate => Guanosine. Guanosine 3'-phosphate + H2O <=> Guanosine + Orthophosphate (R02148, EC 3.1.3.6). Catalysed by 5'/3'-nucleotidase: Pars_0988, Pars_1952.
- Sulfate => Adenylyl sulfate. ATP + Sulfate <=> Diphosphate + Adenylyl sulfate (R00529, EC 2.7.7.4). Catalysed by sulfate adenylyltransferase: Pars_1240.
- Adenylyl sulfate => 3'-Phosphoadenylyl sulfate. ATP + Adenylyl sulfate <=> ADP + 3'-Phosphoadenylyl sulfate (R00509, EC 2.7.1.25). Catalysed by adenylylsulfate kinase: Pars_0345.
- Adenylyl sulfate => P1,P4-Bis(5'-adenosyl)tetraphosphate. Adenylyl sulfate + ATP <=> Sulfate + P1,P4-Bis(5'-adenosyl)tetraphosphate (R01618, EC 2.7.7.53). Catalysed by ATP adenylyltransferase: Pars_1617, Pars_1977.

## Compounds on the reference map, across all species
ATP; ADP; CO2; Ammonia; AMP; GDP; Glycine; DNA; GTP; RNA; Glyoxylate; 3'-Phosphoadenylyl sulfate; Adenosine 3',5'-bisphosphate; Sulfate; L-Glutamine; ITP; Urea; IDP; D-Ribose 5-phosphate; 5-Phospho-alpha-D-ribose 1-diphosphate; IMP; dATP; GMP; Adenine; Carbamoyl phosphate; dADP; Oxalate; Adenosine; Adenylyl sulfate; Guanine; Hypoxanthine; dGTP; HCO3-; Inosine; ADP-ribose; Deoxyguanosine; dAMP; dGDP; dGMP; Urate; Xanthine; Guanosine; Allantoate; Deoxyadenosine; 3',5'-Cyclic AMP; (S)-Ureidoglycolate; alpha-D-Ribose 1-phosphate; Xanthosine 5'-phosphate; XTP; Oxalureate; 3',5'-Cyclic GMP; Guanosine 3',5'-bis(diphosphate); P1,P4-Bis(5'-adenosyl)tetraphosphate; P1,P4-Bis(5'-guanosyl) tetraphosphate; dIDP; dITP; 3'-AMP; Oxamate; Xanthosine; (S)-Ureidoglycine; (R)(-)-Allantoin; (S)-Allantoin; 2',3'-Cyclic AMP; N-Formiminoglycine; 5-Phosphoribosylamine; Aminoimidazole ribotide; Adenosine tetraphosphate; Inosine 5'-tetraphosphate; N6-(1,2-Dicarboxyethyl)-AMP; 5'-Phosphoribosylglycinamide; 5-Amino-4-imidazolecarboxyamide; 5'-Phosphoribosyl-N-formylglycinamide; P1,P4-Bis(5'-xanthosyl) tetraphosphate; Guanosine 3'-diphosphate 5'-triphosphate; 2-(Formamido)-N1-(5'-phosphoribosyl)acetamidine; 1-(5'-Phosphoribosyl)-5-amino-4-imidazolecarboxamide; 1-(5'-Phosphoribosyl)-5-formamido-4-imidazolecarboxamide; 1-(5-Phospho-D-ribosyl)-5-amino-4-imidazolecarboxylate; 1-(5'-Phosphoribosyl)-5-amino-4-(N-succinocarboxamide)-imidazole; 5-Aminoimidazole; Deoxyinosine; Urate-3-ribonucleoside; 5-Ureido-4-imidazole carboxylate; 5-Amino-4-imidazole carboxylate; Acetyl adenylate; Guanosine 3'-phosphate; 2',3'-Cyclic GMP; Imidazolone; 2'-Deoxyinosine 5'-phosphate; P1,P3-Bis(5'-adenosyl) triphosphate; 5'-Benzoylphosphoadenosine; 5'-Butyrylphosphoinosine; 5-Hydroxyisourate; 5-Hydroxy-2-oxo-4-ureido-2,5-dihydro-1H-imidazole-5-carboxylate; 5-Carboxyamino-1-(5-phospho-D-ribosyl)imidazole; N6-Succino-2-amino-2'-deoxyadenylate; dZMP; dZDP; dZTP; 8-Hydroxyadenine; 2,8-Dihydroxyadenine

## Modules complete in this genome
- Adenine ribonucleotide biosynthesis, IMP => ADP,ATP (M00049)
- PRPP biosynthesis, ribose-5P => PRPP (M00005)

## Related pathways
- Pentose phosphate pathway; Arginine biosynthesis; Alanine, aspartate and glutamate metabolism; Glycine, serine and threonine metabolism; Histidine metabolism; Glyoxylate and dicarboxylate metabolism; Thiamine metabolism; Riboflavin metabolism; Folate biosynthesis
